A KEGG organism pathway
Organism: Segatella copri (Prokaryotes > Bacteria > Bacteroidota > Segatella)
Derived from the reference map by orthology, which does not show that the pathway is active here.
Only part of this genome's gene assignments is listed here.

[Reaction sequence 1 (genes listed for only part of it)]
Step 1: L-Aspartate => Iminoaspartate. L-Aspartate + Oxygen <=> Iminoaspartate + Hydrogen peroxide (R00481, EC 1.4.3.16). Catalysed by L-aspartate oxidase: nadB (LK433_04515).
Step 2: Iminoaspartate => Quinolinate. Quinolinate + 2 H2O + Orthophosphate <=> Iminoaspartate + Glycerone phosphate (R04292, EC 2.5.1.72). Catalysed by quinolinate synthase: nadA (LK433_02400).
Step 3: Quinolinate => Nicotinate D-ribonucleotide. Nicotinate D-ribonucleotide + Diphosphate + CO2 <=> Quinolinate + 5-Phospho-alpha-D-ribose 1-diphosphate (R03348, EC 2.4.2.19). Catalysed by nicotinate-nucleotide pyrophosphorylase (carboxylating): nadC (LK433_10785).
Step 4: Nicotinate D-ribonucleotide <=> Deamino-NAD+. Reaction R03005.
Step 5: Deamino-NAD+ => NAD+. Reaction R00189 or R00257.

[Further reactions]
  Nicotinate D-ribonucleotide => Nicotinate D-ribonucleoside. Nicotinate D-ribonucleotide + H2O <=> Nicotinate D-ribonucleoside + Orthophosphate (R03346, EC 3.1.3.5). Catalysed by 5'-nucleotidase: LK433_00225; 5'/3'-nucleotidase: surE (LK433_06000).
  Nicotinate D-ribonucleoside <=> Nicotinate. Nicotinate D-ribonucleoside + Orthophosphate <=> Nicotinate + alpha-D-Ribose 1-phosphate + H+ (R02295, EC 2.4.2.1). Catalysed by purine-nucleoside phosphorylase: LK433_12365.
  Deamino-NAD+ => Nicotinate D-ribonucleotide. Deamino-NAD+ + H2O <=> AMP + Nicotinate D-ribonucleotide (R03004, EC 3.6.1.22). Catalysed by NAD+ diphosphatase: nudC (LK433_09630).
  NAD+ => Nicotinamide D-ribonucleotide. NAD+ + H2O <=> AMP + Nicotinamide D-ribonucleotide (R00103, EC 3.6.1.22). Catalysed by NAD+ diphosphatase: nudC.
  Nicotinamide D-ribonucleotide => Nicotinamide-beta-riboside. Nicotinamide D-ribonucleotide + H2O <=> Nicotinamide-beta-riboside + Orthophosphate (R02323, EC 3.1.3.5). Catalysed by 5'-nucleotidase: LK433_00225; 5'/3'-nucleotidase: surE.
  Nicotinamide-beta-riboside <=> Nicotinamide. Nicotinamide-beta-riboside + Orthophosphate <=> Nicotinamide + alpha-D-Ribose 1-phosphate (R02294, EC 2.4.2.1). Catalysed by purine-nucleoside phosphorylase: LK433_12365.

The pathway described above: Nicotinate and nicotinamide metabolism - Segatella copri
KEGG pathway pcoi00760
Class: Metabolism > Metabolism of cofactors and vitamins
